MapMan bin: Solute transport > porins > outer membrane porin (OEP40)
Species: Lotus japonicus
Database: MapMan bin assignment (PLAZA 5.0)
Identifier: 24.4.6
Parent bin: Solute transport > porins

Genes assigned to this bin (2):
- Lj2g0020542
- Lj5g0001504
